8-oxo-(d)GTP detoxification II in Microchloropsis gaditana
Subsystem of 16bestgem Nannochloropsis gaditana, a genome-scale metabolic model of Microchloropsis gaditana. It holds 6 reactions and 6 genes.

- GTP + 2 hydroxyl radical → 8-oxo-GTP + H2O in the cytosol. RXN-11409, no gene assigned.
- 8-oxo-GTP + H2O → 8-oxo-GDP + phosphate + H+ in the cytosol. RXN-20667, encoded by (Naga_100056g36) or (Naga_100063g25).
- 8-oxo-GDP + H2O → 8-oxo-GMP + phosphate + H+ in the cytosol. RXN-14002, encoded by (Naga_100105g12) or (Naga_100475g4) or (Naga_100071g11) or (Naga_100006g21).
- dGTP + 2 hydroxyl radical → 8-oxo-dGTP + H2O in the cytosol. RXN-11410, no gene assigned.
- 8-oxo-dGTP + H2O → H+ + 8-oxo-dGDP + phosphate in the cytosol. RXN-20666, encoded by (Naga_100056g36) or (Naga_100063g25).
- 8-oxo-dGDP + H2O → 8-oxo-dGMP + phosphate + H+ in the cytosol. 8-oxo-dGDP phosphatase, encoded by (Naga_100105g12) or (Naga_100071g11) or (Naga_100475g4) or (Naga_100006g21).